KBase model GCF_000968175.1: Pentose phosphate pathway
Organism: Xenorhabdus poinarii G6
17 reactions and 14 genes.
The model file names no subsystems; reactions are grouped by the subsystem or pathway that their identifiers have in BiGG, VMH, KEGG or MetaCyc, so a group may be only a fragment of its pathway.

- NAD + beta-D-Glucose <-> NADH + H+ + Gluconolactone in the cytosol. beta-D-Glucose:NAD+ 1-oxoreductase (EC 1.1.1.118, 1.1.1.47), encoded by XPG1_RS01790.
- NADP + beta-D-Glucose <-> NADPH + H+ + Gluconolactone in the cytosol. beta-D-Glucose:NADP+ 1-oxoreductase (EC 1.1.1.119, 1.1.1.47), encoded by XPG1_RS01790.
- 2-Keto-3-deoxy-6-phosphogluconate <-> Pyruvate + Glyceraldehyde3-phosphate in the cytosol. 2-dehydro-3-deoxy-D-gluconate-6-phosphate D-glyceraldehyde-3-phosphate-lyase (EC 4.1.2.-, 4.1.2.14), encoded by XPG1_RS14075.
- Glyceraldehyde3-phosphate + Sedoheptulose7-phosphate <-> D-fructose-6-phosphate + D-Erythrose4-phosphate in the cytosol. sedoheptulose-7-phosphate:D-glyceraldehyde-3-phosphate glyceronetransferase (EC 2.2.1.2), encoded by XPG1_RS12670.
- deoxyribose-5-phosphate <-> Acetaldehyde + Glyceraldehyde3-phosphate in the cytosol. 2-deoxy-D-ribose-5-phosphate acetaldehyde-lyase (D-glyceraldehyde-3-phosphate-forming) (EC 4.1.2.4), encoded by XPG1_RS12815.
- Glyceraldehyde3-phosphate + Sedoheptulose7-phosphate <-> ribose-5-phosphate + D-Xylulose5-phosphate in the cytosol. Sedoheptulose-7-phosphate:D-glyceraldehyde-3-phosphate glycolaldehyde transferase (EC 2.2.1.1), encoded by XPG1_RS01260.
- ribose-5-phosphate <-> D-Ribulose5-phosphate in the cytosol. D-ribose-5-phosphate aldose-ketose-isomerase (EC 5.3.1.6), encoded by XPG1_RS03305.
- D-Ribulose5-phosphate <-> D-Xylulose5-phosphate in the cytosol. D-Ribulose-5-phosphate 3-epimerase (EC 5.1.3.1), encoded by XPG1_RS00210.
- ATP + D-Ribose <-> ADP + H+ + ribose-5-phosphate in the cytosol. ATP:D-ribose 5-phosphotransferase (EC 2.7.1.15), encoded by XPG1_RS00145.
- ATP + ribose-5-phosphate <-> AMP + H+ + PRPP in the cytosol. ATP:D-ribose-5-phosphate diphosphotransferase (EC 2.7.6.1), encoded by XPG1_RS08535.
- Ribose 1-phosphate <-> ribose-5-phosphate in the cytosol. D-Ribose 1,5-phosphomutase (EC 5.4.2.2, 5.4.2.7), encoded by XPG1_RS12805.
- deoxyribose-1-phosphate <-> deoxyribose-5-phosphate in the cytosol. 2-Deoxy-D-ribose 1-phosphate 1,5-phosphomutase (EC 5.4.2.7), encoded by XPG1_RS12805.
- ADP + H+ + deoxyribose-5-phosphate <-> ATP + Thyminose in the cytosol. Deoxyribokinase (EC 2.7.1.15), encoded by XPG1_RS00145.
- ATP + GLCN <-> ADP + H+ + 6-Phospho-D-gluconate in the cytosol. ATP:D-Gluconate 6-phosphotransferase (EC 2.7.1.12), encoded by XPG1_RS02390.
- NADP + 6-Phospho-D-gluconate -> NADPH + CO2 + D-Ribulose5-phosphate in the cytosol. 6-Phospho-D-gluconate:NADP+ 2-oxidoreductase (decarboxylating) (EC 1.1.1.351, 1.1.1.44), encoded by XPG1_RS10110.
- NADP + beta-D-Glucose 6-phosphate <-> NADPH + H+ + 6-phospho-D-glucono-1-5-lactone in the cytosol. beta-D-Glucose-6-phosphate:NADP+ 1-oxoreductase (EC 1.1.1.49), encoded by XPG1_RS08155.
- H2O + 6-phospho-D-glucono-1-5-lactone -> H+ + 6-Phospho-D-gluconate in the cytosol. 6-Phospho-D-glucono-1,5-lactone lactonohydrolase (EC 3.1.1.31), encoded by XPG1_RS10430.

Genes: XPG1_RS01790, XPG1_RS14075, XPG1_RS03305, XPG1_RS00145, XPG1_RS00210, XPG1_RS10430, XPG1_RS12670, XPG1_RS12805, XPG1_RS12815, XPG1_RS08535, XPG1_RS10110, XPG1_RS01260, XPG1_RS02390, XPG1_RS08155